XMP biosynthesis via de novo pathway in Paracoccus halophilus

Class: Purine metabolism. Proteins placed by automatic annotation (unreviewed entries).

Sub-pathway: XMP from IMP
Step 1 of 1: IMP dehydrogenase (EC 1.1.1.205). Genes: guaB (IT41_01120, A0A099F9A3)
  IMP + NAD(+) + H2O = XMP + NADH + H(+) [RHEA:11708]
